EMBL GEMs Thalassobaculum salexigens DSM 19539: Murein Biosynthesis
Organism: Thalassobaculum salexigens DSM 19539
12 reactions and 6 genes.
The model file names no subsystems; reactions are grouped by the subsystem or pathway that their identifiers have in BiGG, VMH, KEGG or MetaCyc, so a group may be only a fragment of its pathway.

- H2O + Two linked disacharide pentapeptide and tripeptide murein units (uncrosslinked, middle of chain) => D-Alanine + Two linked disacharide tetrapeptide and tripeptide murein units (uncrosslinked, middle of chain) in the periplasm. Murein D,D-carboxypeptidase (murein5p3p) (periplasm) (EC 3.4.16.4), encoded by WP_028794813.1.
- H2O + Two linked disacharide tetrapeptide and tripeptide murein units (uncrosslinked, middle of chain) => D-Alanine + Two linked disacharide tripeptide murein units (uncrosslinked, middle of chain) in the periplasm. Murein L,D-carboxypeptidase (murein4p3p) (periplasm) (EC 3.4.17.13), no gene assigned.
- 2 Undecaprenyl-diphospho-N-acetylmuramoyl-(N-acetylglucosamine)-L-ala-D-glu-meso-2,6-diaminopimeloyl-D-ala-D-ala [cytosol] => 2 H+ [cytosol] + 2 Undecaprenyl diphosphate [cytosol] + Two linked disacharide pentapeptide murein units (uncrosslinked, middle of chain) [periplasm]. Murein polymerizing transglycosylase, encoded by WP_028794083.1 or WP_028795155.1 or WP_038015889.1.
- Two linked disacharide pentapeptide murein units (uncrosslinked, middle of chain) => D-Alanine + Two disacharide linked murein units, pentapeptide crosslinked tetrapeptide (A2pm->D-ala) (middle of chain) in the periplasm. Murein crosslinking transpeptidase 1A:(A2pm->D-ala) (periplasm), encoded by WP_038015164.1 or WP_038015889.1.
- H2O + Two disacharide linked murein units, pentapeptide crosslinked tetrapeptide (A2pm->D-ala) (middle of chain) => D-Alanine + Two disacharide linked murein units, tetrapeptide corsslinked tetrapeptide (A2pm->D-ala) (middle of chain) in the periplasm. Murein D,D-carboxypeptidase (murein5px4p) (periplasm) (EC 3.4.16.4), encoded by WP_028794813.1.
- Two linked disacharide pentapeptide murein units (uncrosslinked, middle of chain) => D-Alanyl-D-alanine + Two disacharide linked murein units, pentapeptide corsslinked tripeptide (A2pm->A2pm) (middle of chain) in the periplasm. Murein crosslinking transpeptidase 1B:(A2pm->A2pm) (periplasm), encoded by WP_038015164.1 or WP_038015889.1.
- H2O + Two linked disacharide pentapeptide murein units (uncrosslinked, middle of chain) => D-Alanine + Two linked disacharide pentapeptide and tetrapeptide murein units (uncrosslinked, middle of chain) in the periplasm. Murein D,D-carboxypeptidase (murein5p5p) (periplasm) (EC 3.4.16.4), encoded by WP_028794813.1.
- H2O + Two linked disacharide pentapeptide and tetrapeptide murein units (uncrosslinked, middle of chain) => D-Alanine + Two linked disacharide tetrapeptide murein units (uncrosslinked, middle of chain) in the periplasm. Murein D,D-carboxypeptidase (murein5p4p) (periplasm) (EC 3.4.16.4), encoded by WP_028794813.1.
- H2O + Two linked disacharide tetrapeptide murein units (uncrosslinked, middle of chain) => D-Alanine + Two linked disacharide tetrapeptide and tripeptide murein units (uncrosslinked, middle of chain) in the periplasm. Murein L,D-carboxypeptidase (murein4p4p) (periplasm) (EC 3.4.17.13), no gene assigned.
- Undecaprenyl-diphospho-N-acetylmuramoyl-(N-acetylglucosamine)-L-ala-D-glu-meso-2,6-diaminopimeloyl-D-ala-D-ala [cytosol] + Two linked disacharide pentapeptide murein units (uncrosslinked, middle of chain) [periplasm] => H+ [cytosol] + Undecaprenyl diphosphate [cytosol] + Three linked disacharide pentapeptide murein units (uncrosslinked, middle of chain) [periplasm]. Murein polymerizing transglycosylase 2 (three linked units), encoded by WP_038015889.1 or WP_051243668.1.
- Three linked disacharide pentapeptide murein units (uncrosslinked, middle of chain) => 2 D-Alanine + Three disacharide linked murein units (pentapeptide crosslinked tetrapeptide (A2pm->D-ala) tetrapeptide corsslinked tetrapeptide (A2pm->D-ala)) (middle of chain) in the periplasm. Murein crosslinking transpeptidase 1A:(A2pm->D-ala) (periplasm), encoded by WP_038015164.1 or WP_038015889.1.
- H2O + Three disacharide linked murein units (pentapeptide crosslinked tetrapeptide (A2pm->D-ala) tetrapeptide corsslinked tetrapeptide (A2pm->D-ala)) (middle of chain) => D-Alanine + Three disacharide linked murein units (tetrapeptide crosslinked tetrapeptide (A2pm->D-ala) & tetrapeptide corsslinked tetrapeptide (A2pm->D-ala)) (middle of chain) in the periplasm. Murein D,D-carboxypeptidase (murein5px4px4p) (periplasm) (EC 3.4.16.4), encoded by WP_028794813.1.

Genes: WP_038015164.1, WP_038015889.1, WP_028794813.1, WP_028794083.1, WP_028795155.1, WP_051243668.1